Glycogen biosynthesis in Agaricicola taiwanensis

Class: Glycan biosynthesis. Proteins placed by automatic annotation (unreviewed entries).

Other members. Genes: glgB (GCM10007276_12710, A0A8J2YG46)
